Organism: Rugamonas rivuli. Proteins placed by automatic annotation (unreviewed entries).

Member. Genes: GEV01_02035 (A0A843S727)
  apo-[peptidyl-carrier protein] + CoA = holo-[peptidyl-carrier protein] + adenosine 3',5'-bisphosphate + H(+) [RHEA:46228]
  apo-[aryl-carrier protein] + CoA = holo-[aryl-carrier protein] + adenosine 3',5'-bisphosphate + H(+) [RHEA:48404]

Pathway: enterobactin biosynthesis (siderophore biosynthesis) in Rugamonas rivuli.
